Riboflavin metabolism in Pontibacter korlensis X14 1T
Subsystem of EMBL GEMs Pontibacter korlensis X14 1T, a genome-scale metabolic model of Pontibacter korlensis X14 1T. It holds 3 reactions and 3 genes.
The model file names no subsystems; reactions are grouped by the subsystem or pathway that their identifiers have in BiGG, VMH, KEGG or MetaCyc, so a group may be only a fragment of its pathway.

1. ACP1 FMN, EC 3.1.3.2
   FMN + H2O -> Phosphate + Riboflavin  (cytosol)
   Genes: WP_046308584.1

2. GTP cyclohydrolase II
   GTP + 3 H2O -> Formate + 2 H+ + Diphosphate + 2 5 Diamino 6 hydroxy 4 5 phosphoribosylamino pyrimidine  (cytosol)
   Genes: WP_046308602.1

3. Diaminohydroxyphosphoribosylaminopyrimidine deaminase
   H+ + H2O + 2 5 Diamino 6 hydroxy 4 5 phosphoribosylamino pyrimidine -> 5-Amino-6-(5'-phosphoribosylamino)uracil + Ammonium  (cytosol)
   Genes: WP_046309928.1

Genes: WP_046308584.1, WP_046309928.1, WP_046308602.1